Chorismate biosynthesis in Mizugakiibacter sediminis

Class: Metabolic intermediate biosynthesis. Proteins placed by automatic annotation (unreviewed entries).

Sub-pathway: chorismate from D-erythrose 4-phosphate and phosphoenolpyruvate
Step 2 of 7: 3-dehydroquinate synthase (EC 4.2.3.4). Genes: aroB (MBSD_n0427, A0A0K8QJX8)
  7-phospho-2-dehydro-3-deoxy-D-arabino-heptonate = 3-dehydroquinate + phosphate [RHEA:21968]
Step 3 of 7: 3-dehydroquinate dehydratase (EC 4.2.1.10). Genes: aroQ (MBSD_n0806, A0A0K8QLB5)
  3-dehydroquinate = 3-dehydroshikimate + H2O [RHEA:21096]
Step 4 of 7: shikimate dehydrogenase (NADP(+)) (EC 1.1.1.25). Genes: aroE (MBSD_n0102, A0A0K8QIP8)
  shikimate + NADP(+) = 3-dehydroshikimate + NADPH + H(+) [RHEA:17737]
Step 5 of 7: shikimate kinase (EC 2.7.1.71). Genes: aroK (MBSD_n0428, A0A0K8QK03)
  shikimate + ATP = 3-phosphoshikimate + ADP + H(+) [RHEA:13121]
Step 6 of 7: 3-phosphoshikimate 1-carboxyvinyltransferase (EC 2.5.1.19). Genes: aroA (MBSD_n2302, A0A0K8QQH4)
  3-phosphoshikimate + phosphoenolpyruvate = 5-O-(1-carboxyvinyl)-3-phosphoshikimate + phosphate [RHEA:21256]
Step 7 of 7: chorismate synthase (EC 4.2.3.5). Genes: aroC (MBSD_n0264, A0A0K8QJV0)
  5-O-(1-carboxyvinyl)-3-phosphoshikimate = chorismate + phosphate [RHEA:21020]
